Autophagy - other in Henningerozyma blattae
Subsystem of ecModel_batch (Yeast-Species-GEMs, ec_Tetrapisispora_blattae_GEM), a genome-scale metabolic model of Henningerozyma blattae. It holds 8 reactions and 2 genes.

1. phosphatidylinositol 3-kinase (1-16:0, 2-16:1), vacuolar membrane (No1)
   1-phosphatidyl-1D-myo-inositol (1-16:0, 2-16:1) [vacuolar membrane] + ATP [vacuolar membrane] + 0.00035088 prot_I2GWF6 [cytoplasm] + 0.00035088 prot_I2H7M2 [cytoplasm] → H+ [vacuolar membrane] + ADP [vacuolar membrane] + 1-phosphatidyl-1D-myo-inositol 3-phosphate (1-16:0, 2-16:1) [vacuolar membrane]
   Genes: VPS15 [I2GWF6_TETBL] and VPS34 [I2H7M2_TETBL]

2. phosphatidylinositol 3-kinase (1-16:1, 2-16:1), vacuolar membrane (No1)
   ATP [vacuolar membrane] + 1-phosphatidyl-1D-myo-inositol (1-16:1, 2-16:1) [vacuolar membrane] + 0.00035088 prot_I2GWF6 [cytoplasm] + 0.00035088 prot_I2H7M2 [cytoplasm] → H+ [vacuolar membrane] + ADP [vacuolar membrane] + 1-phosphatidyl-1D-myo-inositol 3-phosphate (1-16:1, 2-16:1) [vacuolar membrane]
   Genes: VPS15 [I2GWF6_TETBL] and VPS34 [I2H7M2_TETBL]

3. phosphatidylinositol 3-kinase (1-18:0, 2-16:1), vacuolar membrane (No1)
   ATP [vacuolar membrane] + 1-phosphatidyl-1D-myo-inositol (1-18:0, 2-16:1) [vacuolar membrane] + 0.00035088 prot_I2GWF6 [cytoplasm] + 0.00035088 prot_I2H7M2 [cytoplasm] → H+ [vacuolar membrane] + ADP [vacuolar membrane] + 1-phosphatidyl-1D-myo-inositol 3-phosphate (1-18:0, 2-16:1) [vacuolar membrane]
   Genes: VPS15 [I2GWF6_TETBL] and VPS34 [I2H7M2_TETBL]

4. phosphatidylinositol 3-kinase (1-18:1, 2-16:1), vacuolar membrane (No1)
   ATP [vacuolar membrane] + 1-phosphatidyl-1D-myo-inositol (1-18:1, 2-16:1) [vacuolar membrane] + 0.00035088 prot_I2GWF6 [cytoplasm] + 0.00035088 prot_I2H7M2 [cytoplasm] → H+ [vacuolar membrane] + ADP [vacuolar membrane] + 1-phosphatidyl-1D-myo-inositol 3-phosphate (1-18:1, 2-16:1) [vacuolar membrane]
   Genes: VPS15 [I2GWF6_TETBL] and VPS34 [I2H7M2_TETBL]

5. phosphatidylinositol 3-kinase (1-16:0, 2-18:1), vacuolar membrane (No1)
   ATP [vacuolar membrane] + 1-phosphatidyl-1D-myo-inositol (1-16:0, 2-18:1) [vacuolar membrane] + 0.00035088 prot_I2GWF6 [cytoplasm] + 0.00035088 prot_I2H7M2 [cytoplasm] → H+ [vacuolar membrane] + ADP [vacuolar membrane] + 1-phosphatidyl-1D-myo-inositol 3-phosphate (1-16:0, 2-18:1) [vacuolar membrane]
   Genes: VPS15 [I2GWF6_TETBL] and VPS34 [I2H7M2_TETBL]

6. phosphatidylinositol 3-kinase (1-16:1, 2-18:1), vacuolar membrane (No1)
   ATP [vacuolar membrane] + 1-phosphatidyl-1D-myo-inositol (1-16:1, 2-18:1) [vacuolar membrane] + 0.00035088 prot_I2GWF6 [cytoplasm] + 0.00035088 prot_I2H7M2 [cytoplasm] → H+ [vacuolar membrane] + ADP [vacuolar membrane] + 1-phosphatidyl-1D-myo-inositol 3-phosphate (1-16:1, 2-18:1) [vacuolar membrane]
   Genes: VPS15 [I2GWF6_TETBL] and VPS34 [I2H7M2_TETBL]

7. phosphatidylinositol 3-kinase (1-18:0, 2-18:1), vacuolar membrane (No1)
   ATP [vacuolar membrane] + 1-phosphatidyl-1D-myo-inositol (1-18:0, 2-18:1) [vacuolar membrane] + 0.00035088 prot_I2GWF6 [cytoplasm] + 0.00035088 prot_I2H7M2 [cytoplasm] → H+ [vacuolar membrane] + ADP [vacuolar membrane] + 1-phosphatidyl-1D-myo-inositol 3-phosphate (1-18:0, 2-18:1) [vacuolar membrane]
   Genes: VPS15 [I2GWF6_TETBL] and VPS34 [I2H7M2_TETBL]

8. phosphatidylinositol 3-kinase (1-18:1, 2-18:1), vacuolar membrane (No1)
   ATP [vacuolar membrane] + 1-phosphatidyl-1D-myo-inositol (1-18:1, 2-18:1) [vacuolar membrane] + 0.00035088 prot_I2GWF6 [cytoplasm] + 0.00035088 prot_I2H7M2 [cytoplasm] → H+ [vacuolar membrane] + ADP [vacuolar membrane] + 1-phosphatidyl-1D-myo-inositol 3-phosphate (1-18:1, 2-18:1) [vacuolar membrane]
   Genes: VPS15 [I2GWF6_TETBL] and VPS34 [I2H7M2_TETBL]